UMP biosynthesis via salvage pathway in Agrilutibacter terrestris

Class: Pyrimidine metabolism. Proteins placed by automatic annotation (unreviewed entries).

Sub-pathway: UMP from uracil
Step 1 of 1: uracil phosphoribosyltransferase (EC 2.4.2.9). Genes: upp (H8B22_11710, A0A7H0FVT3)
  UMP + diphosphate = 5-phospho-alpha-D-ribose 1-diphosphate + uracil [RHEA:13017]
